D-ribose degradation in Ascaris lumbricoides

Class: Carbohydrate metabolism. Proteins placed by automatic annotation (unreviewed entries).

Sub-pathway: D-ribose 5-phosphate from beta-D-ribopyranose
Step 2 of 2: ribokinase (EC 2.7.1.15). Genes: A0A0M3HPN0
  D-ribose + ATP = D-ribose 5-phosphate + ADP + H(+) [RHEA:13697]
